Organism: Acidiphilium multivorum AIU301. Proteins placed by automatic annotation (unreviewed entries).

Sub-pathway: S-methyl-5-thio-alpha-D-ribose 1-phosphate from S-methyl-5'-thioadenosine (phosphorylase route)
Step 1 of 1: S-methyl-5'-thioadenosine phosphorylase (EC 2.4.2.28). Genes: mtaP (ACMV_32900, F0J6M0)
  S-methyl-5'-thioadenosine + phosphate = 5-(methylsulfanyl)-alpha-D-ribose 1-phosphate + adenine [RHEA:11852]

Sub-pathway: L-methionine from S-methyl-5-thio-alpha-D-ribose 1-phosphate
Step 1 of 6: S-methyl-5-thioribose-1-phosphate isomerase (EC 5.3.1.23). Genes: mtnA (ACMV_01860, F0J1U7)
  5-(methylsulfanyl)-alpha-D-ribose 1-phosphate = 5-(methylsulfanyl)-D-ribulose 1-phosphate [RHEA:19989]
  5-deoxy-alpha-D-ribose 1-phosphate = 5-deoxy-D-ribulose 1-phosphate [RHEA:61296]
Step 2 of 6: methylthioribulose 1-phosphate dehydratase (EC 4.2.1.109). Genes: mtnB (ACMV_00170, F0J0I0)
  5-(methylsulfanyl)-D-ribulose 1-phosphate = 5-methylsulfanyl-2,3-dioxopentyl phosphate + H2O [RHEA:15549]
Step 3 of 6: acireductone synthase (EC 3.1.3.77). Genes: mtnC (ACMV_00190, F0J0I2)
  5-methylsulfanyl-2,3-dioxopentyl phosphate + H2O = 1,2-dihydroxy-5-(methylsulfanyl)pent-1-en-3-one + phosphate [RHEA:21700]
Step 5 of 6: acireductone dioxygenase (Fe(2+)-requiring) (EC 1.13.11.54); acireductone dioxygenase (Ni(2+)-requiring) (EC 1.13.11.53). Genes: mtnD (ACMV_00180, F0J0I1)
  1,2-dihydroxy-5-(methylsulfanyl)pent-1-en-3-one + O2 = 4-methylsulfanyl-2-oxobutanoate + formate + 2 H(+) [RHEA:24504]
  1,2-dihydroxy-5-(methylsulfanyl)pent-1-en-3-one + O2 = 3-(methylsulfanyl)propanoate + CO + formate + 2 H(+) [RHEA:14161]

Pathway: L-methionine biosynthesis via salvage pathway (amino-acid biosynthesis) in Acidiphilium multivorum AIU301.
